Pathway: Carbapenem biosynthesis - Hymenobacter sedentarius
KEGG pathway hyg00332
Organism: Hymenobacter sedentarius (Prokaryotes > Bacteria > Bacteroidota > Hymenobacter)
Projected from a reference pathway through KEGG orthologs, so not all of it need apply to this organism.
Class: Metabolism > Biosynthesis of other secondary metabolites

Carbapenems are broad-spectrum beta-lactam antibiotics, which are often considered as the antibiotics of last resort. A naturally occurring carbapenem, thienamycin, was first discovered in Streptomyces cattleya. This diagram shows how a simple carbapenem, carbapenem-3-carboxylate, is synthesized from malonyl-CoA and pyrroline-5-carboxylate. For structurally complex carbapenems, such as thienamycin, olivanic acid, epi-thienamycin and carbapenems of the OA-6129 group, uncertainty remains about the mechanism and timing for the inversion of the C-5 carbapenam bridgehead, the desaturation of the C-2/C-3 bond and the attachment of the C-2 and C-6 side chains.

Reactions:
- L-Glutamate => L-Glutamyl 5-phosphate. ATP + L-Glutamate <=> ADP + L-Glutamyl 5-phosphate (R00239, EC 2.7.2.11). Catalysed by glutamate 5-kinase: AUC43_02575.
- L-Glutamyl 5-phosphate => L-Glutamate 5-semialdehyde. L-Glutamate 5-semialdehyde + Orthophosphate + NADP+ <=> L-Glutamyl 5-phosphate + NADPH + H+ (R03313, EC 1.2.1.41). Catalysed by glutamate-5-semialdehyde dehydrogenase: AUC43_02580.
